Phosphatidylglycerol biosynthesis in Virgibacillus profundi

Class: Phospholipid metabolism. Proteins placed by automatic annotation (unreviewed entries).

Sub-pathway: phosphatidylglycerol from CDP-diacylglycerol
Step 1 of 2: CDP-diacylglycerol--glycerol-3-phosphate 1-phosphatidyltransferase (EC 2.7.8.5). Genes: pgsA (CIL05_09330, A0A2A2IEB4)
  a CDP-1,2-diacyl-sn-glycerol + sn-glycerol 3-phosphate = a 1,2-diacyl-sn-glycero-3-phospho-(1'-sn-glycero-3'-phosphate) + CMP + H(+) [RHEA:12593]
